A KEGG organism pathway
Organism: Eumetopias jubatus (Steller sea lion) (Eukaryotes > Animals > Mammals > Carnivora)
Projected from a reference pathway through KEGG orthologs, so not all of it need apply to this organism.

Interactions and regulation (reference wiring, genes placed by orthology)
* F7 activates Coagulation factor VIIa.
* C3 activates Complement C3(H2O).
* The complex of Complement C3(H2O) + CFD activates Complement C3(H2O)/Complement factor Bb.
* Complement C3(H2O)/Complement factor Bb activates C3.
* C3 activates Complement component 3b.
* SERPINC1/SERPINA5 inhibits Coagulation factor IXa.
* The complex of Coagulation factor IXa + Coagulation factor VIIIa activates F10.
* F10 activates Coagulation factor Xa.
* The complex of VWF + F8 activates Coagulation factor VIIIa.
* SERPINC1/SERPING1 inhibits Coagulation factor XIa, Coagulation factor XIIa and Plasma kallikrein.
* Coagulation factor XIIa activates F11 and KLKB1.
* F11 activates Coagulation factor XIa.
* Coagulation factor XIa activates F9.
* F9 activates Coagulation factor IXa.
* KLKB1 activates Plasma kallikrein.
* Plasma kallikrein activates F12, KNG1 and PLG.
* F12 activates Coagulation factor XIIa.
* KNG1 activates Bradykinin.
* Bradykinin activates BDKRB1/BDKRB2.
* PLG activates Plasmin.
* Plasmin activates C3 and C5.
* C3 activates C3a anaphylatoxin.
* C3a anaphylatoxin activates C3AR1.
* C5 activates Complement component 5b and C5a anaphylatoxin.
* C5a anaphylatoxin activates C5AR1.
* SERPING1 inhibits C1QC/C1R/C1S and the complex of MBL2 + MASP1/MASP2.
* C1QC/C1R/C1S activates 114222096 [C4] and C2.
* 114222096 [C4] activates Complement component 4b/Complement component 2a.
* Complement component 4b/Complement component 2a activates C3.
* C2 activates Complement component 4b/Complement component 2a.
* The complex of MBL2 + MASP1/MASP2 activates 114222096 [C4] and C2.
* CFD activates the complex of Complement C3(H2O) + CFB.
* TFPI inhibits Coagulation factor VIIa and Coagulation factor Xa.
* The complex of F3 + Coagulation factor VIIa activates F10.
* The complex of Coagulation factor Xa + Coagulation factor Va activates F2.
* F2 activates Thrombin.
* Thrombin activates FGA/FGB/FGG, F13A1/F13B, F2R, F2RL2/F2RL3, CPB2, C3 and C5.
* F13A1/F13B activates Coagulation factor XIIIa.
* CPB2 inhibits Plasmin.
* FGA/FGB/FGG activates Fibrin.
* F5 activates Coagulation factor Va.
* SERPINA5 inhibits APC.
* APC inhibits SERPINE1 group (SERPINE1, SERPINB2, SERPINA5, SERPINE2).
* APC activates F2R.
* SERPINE1 group inhibits PLAT and PLAU.
* PLAU activates PLG and PLAUR.
* PLAT activates PLG.
* The complex of Complement component 3b + CFD activates Complement component 3b/Complement factor Bb.
* Complement component 3b/Complement factor Bb activates C3.
* CFD activates the complex of Complement component 3b + CFB.
* CFHR5/114210430 [CFHR1_2_3]/114222886 [CFHR1_2_3] inhibits CFH/114221890 [CFH].
* SERPINC1/SERPINA5 inhibits Coagulation factor Xa.
* The complex of Thrombin + THBD + PROCR activates PROC.
* PROC activates APC.
* The complex of APC + PROS1 inhibits Coagulation factor Va and Coagulation factor VIIIa.
* 114221675 [A2M] inhibits PLAU.
* SERPINA1/SERPING1 inhibits PLAU.
* The complex of C4BPA/C4BPB + CFI activates Complement component 4b.
* Complement component 4b/Complement component 2a/Complement component 3b activates C5.
* Complement component 3b/Complement factor Bb activates C5.
* The complex of CFI + CFH/114221890 [CFH] activates Complement component 3b.
* Complement component 3b activates VSIG4.
* SERPINC1 group (SERPINC1, SERPINA5, SERPIND1, SERPINE2) inhibits Thrombin.
* 114221675 [A2M] inhibits Thrombin.
* 114221675 [A2M] inhibits Plasmin.
* SERPINF2 group (SERPINF2, SERPINA1, SERPINE2, SERPING1) inhibits Plasmin.
* CD59 inhibits Complement component 5b.
* CFI activates Complement iC3b.
* Complement iC3b activates VSIG4, CR2, ITGAM/ITGB2 and ITGB2/114214336 [ITGAX].
* Complement component 3d activates CR2.
* CLU inhibits Complement component 5b.
* VTN inhibits the complex of C6 group (C6, C7, C8A, C8B, C8G, C9) + Complement component 5b.

Genes
* F2RL3 (114196466): proteinase-activated receptor 4 isoform X1 [K04236]
* F10 (114196630): coagulation factor X isoform X1 [K01314; EC 3.4.21.6]
* F7 (114196651): coagulation factor VII isoform X1 [K01320; EC 3.4.21.21]
* CD59 (114196928): CD59 glycoprotein [K04008]
* C5AR1 (114197037): C5a anaphylatoxin chemotactic receptor 1 [K04010]
* PLAUR (114197084): urokinase plasminogen activator surface receptor [K03985]
* C1QC (114199063): complement C1q subcomponent subunit C [K03988]
* C8G (114201774): complement component C8 gamma chain isoform X1 [K03999]
* F8 (114201915): coagulation factor VIII isoform X1 [K03899]
* SERPIND1 (114201949): heparin cofactor 2 [K03912]
* CFH (114202783): complement factor H [K04004]
* C7 (114204794): complement component C7 isoform X1 [K03996]
* C9 (114204828): complement component C9 [K04000]
* C6 (114204832): complement component C6 [K03995]
* SERPINA1 (114205398): alpha-1-antitrypsin isoform X1 [K03984]
* F11 (114206166): coagulation factor XI isoform X1 [K01323; EC 3.4.21.27]
* KLKB1 (114206167): plasma kallikrein isoform X1 [K01324; EC 3.4.21.34]
* KNG1 (114207026): kininogen-1 isoform X1 [K03898]
* MASP1 (114207048): mannan-binding lectin serine protease 1 [K03992; EC 3.4.21.-]
* PROC (114207290): vitamin K-dependent protein C [K01344; EC 3.4.21.69]
* F3 (114207837): tissue factor isoform X1 [K03901]
* SERPINA5 (114208182): plasma serine protease inhibitor isoform X1 [K03913]
* F12 (114208722): coagulation factor XII isoform X1 [K01328; EC 3.4.21.38]
* SERPINB2 (114208913): plasminogen activator inhibitor 2 [K19821]
* BDKRB1 (114209011): B1 bradykinin receptor [K03915]
* PLG (114209283): plasminogen isoform X1 [K01315; EC 3.4.21.7]
* FGG (114210086): fibrinogen gamma chain isoform X1 [K03905]
* FGB (114210152): fibrinogen beta chain isoform X1 [K03904]
* FGA (114210153): fibrinogen alpha chain [K03903]
* BDKRB2 (114210163): B2 bradykinin receptor [K03916]
* 114210430: complement factor H-related protein 1/2/3 [K23815]
* SERPINE2 (114210781): glia-derived nexin isoform X1 [K16643]
* CPB2 (114212061): carboxypeptidase B2 isoform X1 [K01300; EC 3.4.17.20]
* C8A (114212130): complement component C8 alpha chain [K03997]
* C8B (114212140): complement component C8 beta chain [K03998]
* C5 (114212820): complement C5 [K03994]
* MASP2 (114213204): mannan-binding lectin serine protease 2 isoform X1 [K03993; EC 3.4.21.104]
* VTN (114213730): vitronectin [K06251]
* SERPINF2 (114213926): alpha-2-antiplasmin [K03983]
* MBL2 (114214069): LOW QUALITY PROTEIN: mannose-binding protein C [K03991]
* PLAU (114214232): urokinase-type plasminogen activator [K01348; EC 3.4.21.73]
* 114214336: integrin alpha-X-like isoform X1 [K06462]
* ITGAM (114214337): integrin alpha-M isoform X1 [K06461]
* SERPINE1 (114214452): plasminogen activator inhibitor 1 [K03982]
* F2 (114215280): prothrombin isoform X1 [K01313; EC 3.4.21.5]
* SERPING1 (114215316): plasma protease C1 inhibitor [K04001]
* CLU (114217507): clusterin isoform X1 [K17252]
* F2RL2 (114217559): proteinase-activated receptor 3 [K04235]
* F2R (114217620): proteinase-activated receptor 1 [K03914]
* PROS1 (114219374): vitamin K-dependent protein S [K03908]
* PROCR (114220712): endothelial protein C receptor [K06557]
* 114221675: alpha-2-macroglobulin-like [K03910]
* C4BPA (114221876): C4b-binding protein alpha chain isoform X1 [K04002]
* C4BPB (114221879): LOW QUALITY PROTEIN: C4b-binding protein beta chain [K04003]
* 114221890: complement factor H-like [K04004]
* CR2 (114221931): complement receptor type 2 isoform X1 [K04012]
* CD55 (114221943): complement decay-accelerating factor isoform X1 [K04006]
* F13B (114222007): coagulation factor XIII B chain [K03906]
* CFHR5 (114222014): complement factor H-related protein 5 isoform X1 [K23817]
* 114222096: complement C4-B-like [K03989]
* CFB (114222131): complement factor B isoform X1 [K01335; EC 3.4.21.47]
* C2 (114222260): complement C2 [K01332; EC 3.4.21.43]
* C1R (114222545): complement C1r subcomponent isoform X1 [K01330; EC 3.4.21.41]
* C1S (114222555): complement C1s subcomponent [K01331; EC 3.4.21.42]
* VWF (114222568): von Willebrand factor [K03900]
* C3AR1 (114222571): C3a anaphylatoxin chemotactic receptor [K04009]
* CFI (114222678): complement factor I [K01333; EC 3.4.21.45]
* 114222886: complement factor H-related protein 1/2/3 [K23815]
* F13A1 (114223909): coagulation factor XIII A chain [K03917; EC 2.3.2.13]
* F5 (114223957): coagulation factor V isoform X1 [K03902]
* SERPINC1 (114223967): antithrombin-III [K03911]
* THBD (114224507): thrombomodulin [K03907]
* F9 (114224597): coagulation factor IX isoform X1 [K01321; EC 3.4.21.22]
* PLAT (114224827): tissue-type plasminogen activator [K01343; EC 3.4.21.68]
* TFPI (114225315): tissue factor pathway inhibitor [K03909]
* C3 (114226149): complement C3 [K03990]
* CFD (114226342): complement factor D isoform X1 [K01334; EC 3.4.21.46]
* ITGB2 (114226448): LOW QUALITY PROTEIN: integrin beta-2 [K06464]
* VSIG4 (114226462): V-set and immunoglobulin domain-containing protein 4 [K19822]

Compounds on the reference map, across all species
Fibrin; Bradykinin; Plasmin; Thrombin; Coagulation factor Xa; Plasma kallikrein; C3a anaphylatoxin; Coagulation factor IXa; Coagulation factor XIa; Coagulation factor VIIa; Coagulation factor XIIa; Coagulation factor Va; Coagulation factor VIIIa; C5a anaphylatoxin; Complement component 2a; Complement component 2b; Complement component 3b; Complement component 3f; Complement iC3b; Complement component 3dg; Complement component 3c; Complement component 3d; Complement C3(H2O); Complement factor Bb; Complement component 4a; Complement component 4b; Complement component 4c; Complement component 4d; Complement component 5b; Coagulation factor XIIIa; APC

Name of this pathway: Complement and coagulation cascades - Eumetopias jubatus (Steller sea lion)
KEGG pathway eju04610
Class: Organismal Systems > Immune system

The complement system is a proteolytic cascade in blood plasma and a mediator of innate immunity, a nonspecific defense mechanism against pathogens. There are three pathways of complement activation: the classical pathway, the lectin pathway, and the alternative pathway. All of these pathways generate a crucial enzymatic activity that, in turn, generates the effector molecules of complement. The main consequences of complement activation are the opsonization of pathogens, the recruitment of inflammatory and immunocompetent cells, and the direct killing of pathogens. Blood coagulation is another series of proenzyme-to-serine protease conversions, culminating the formation of thrombin, the enzyme responsible for the conversion of soluble fibrinogen to the insoluble fibrin clot. Protease-activated receptors, such as those activated by thrombin, are members of G protein-coupled receptors and function as a mediator of innate immunity. The kallikrein-kinin system is an endogenous metabolic cascade, triggering of which results in the release of vasoactive kinins (bradykinin-related peptides). Kinin peptides are implicated in many physiological and pathological processes including the regulation of blood pressure and sodium homeostasis, inflammatory processes, and the cardioprotective effects of preconditioning.

Related pathways
* Platelet activation; B cell receptor signaling pathway; Inflammatory mediator regulation of TRP channels
